A KEGG organism pathway
Organism: Acropora digitifera (stony coral) (Eukaryotes > Animals > other Eumetazoa > Cnidarians)
Projected from a reference pathway through KEGG orthologs, so not all of it need apply to this organism.

## Reactions
* Ammonia => Carbamoyl phosphate. 2 ATP + Ammonia + CO2 + H2O <=> 2 ADP + Orthophosphate + Carbamoyl phosphate (R00149, EC 6.3.4.16). Catalysed by carbamoyl-phosphate synthase (ammonia): 107350432, 107350434.
* Ammonia => L-Glutamine. ATP + L-Glutamate + Ammonia <=> ADP + Orthophosphate + L-Glutamine (R00253, EC 6.3.1.2). Catalysed by glutamine synthetase: 107327524.
* L-Glutamate <=> Ammonia. L-Glutamate + NAD+ + H2O <=> 2-Oxoglutarate + Ammonia + NADH + H+ (R00243, EC 1.4.1.3). Catalysed by glutamate dehydrogenase (NAD(P)+): 107332319, 107332320.
* L-Glutamate <=> Ammonia. L-Glutamate + NADP+ + H2O <=> 2-Oxoglutarate + Ammonia + NADPH + H+ (R00248, EC 1.4.1.3). Catalysed by glutamate dehydrogenase (NAD(P)+): 107332319, 107332320.
* L-Glutamine => L-Glutamate. 2 L-Glutamate + NAD+ <=> L-Glutamine + 2-Oxoglutarate + NADH + H+ (R00093, EC 1.4.1.14). Catalysed by glutamate synthase (NADH): 107355563.
* CO2 => HCO3-. HCO3- + H+ <=> CO2 + H2O (R10092, EC 4.2.1.1). Catalysed by carbonic anhydrase: 107338942, 107340838, 107349406; carbonic anhydrase: 107335257; carbonic anhydrase 2: 107330479, 107349784, 107352682, 107353128.

Name of this pathway: Nitrogen metabolism - Acropora digitifera (stony coral)
KEGG pathway adf00910
Class: Metabolism > Energy metabolism

The biological process of the nitrogen cycle is a complex interplay among different microorganisms catalyzing different reactions, where nitrogen is found in various oxidation states ranging from +5 in nitrate to -3 in ammonia. The core nitrogen cycle involves four reduction pathways and two oxidation pathways. Nitrogen fixation is the process of reducing atmospheric molecular nitrogen to ammonia, a biologically useful reduced form incorporated into amino acids and other vital compounds. The ability of fixing atmospheric nitrogen by the nitrogenase enzyme complex is present in restricted prokaryotes (diazotrophs). The other reduction pathways are assimilatory nitrate reduction and dissimilatory nitrate reduction both for conversion to ammonia, and denitrification. Denitrification is a respiration in which nitrate or nitrite is reduced as a terminal electron acceptor under low oxygen or anoxic conditions, producing gaseous nitrogen compounds (N2, NO and N2O) to the atmosphere. The two oxidation pathways are nitrification and anaerobic ammonium oxidation (anammox). Nitrification is the oxidation of ammonia (NH3) with oxygen into nitrite followed by the oxidation of nitrite into nitrate. The first step is performed by ammonia-oxidizing microorganisms (e.g., Nitrosomonas and Nitrosococcus) and the second step by nitrite-oxidizing microorganisms (e.g., Nitrobacter). Anammox is a biochemical process of oxidizing ammonium (NH4+) into dinitrogen gas (N2) using nitrite as an electron acceptor. It occurs in the anammoxosome, a membrane bound compartment inside the cytoplasm, of anammox bacteria (e.g., Planctomycetes).
